Cell division > cell cycle organisation > metaphase to anaphase transition > Anaphase-Promoting Complex/Cyclosome (APC/C)-dependent ubiquitination > APC/C E3 ubiquitin ligase complex > catalytic core subcomplex > component *(APC11)
Solanum tuberosum, MapMan bin assignment (Mercator4 v7, UniTato)

Identifier: 12.2.4.1.1.3.3
Parent bin: Cell division > cell cycle organisation > metaphase to anaphase transition > Anaphase-Promoting Complex/Cyclosome (APC/C)-dependent ubiquitination > APC/C E3 ubiquitin ligase complex > catalytic core subcomplex

Genes assigned to this bin (2):
- Soltu.DM.01G041100
- Soltu.DM.06G026470
